Organism: Catharus fuscescens. Proteins placed by automatic annotation (unreviewed entries).

Other members. Genes: Pias2_1 (CATFUS_R11174, A0A7L2CSY2), Uba2_0 (CATFUS_R07667, A0A7L2D1I6), Nsmce2 (CATFUS_R12751, A0A7L2DDF0)

Pathway: protein sumoylation (protein modification) in Catharus fuscescens.
